Pyrroloquinoline quinone biosynthesis in Streptomyces cinnamoneus

Class: Cofactor biosynthesis. Proteins placed by automatic annotation (unreviewed entries).

Other members. Genes: pqqD (BLA24_11545, A0A2G1XKG2)
